A KEGG organism pathway
Organism: Ricinus communis (castor bean) (Eukaryotes > Plants > Eudicots > Spurge family)
Projected from a reference pathway through KEGG orthologs, so not all of it need apply to this organism.

[Interactions and regulation (reference wiring, genes placed by orthology)]
  Key: -> activation, -| inhibition, => induced expression, =| repressed expression, --- binding, -+- dissociation, ..> indirect effect, -/- lost interaction, ... state change.
  8288172 [PABPC] group (8288172 [PABPC], 8281396 [PABPC], 8283932 [PABPC], 8281956 [PABPC], 8261127 [PABPC], 8278838 [PABPC]) -> 8263327 [CNOT7_8] group (8263327 [CNOT7_8], 8259745 [CNOT7_8], 8278619 [CNOT7_8], 8271114 [CNOT7_8], 112535160 [CNOT7_8])

[Genes]
  8258661: uncharacterized protein LOC8258661 [K07573]
  8285858: exosome complex component RRP4 homolog [K03679]
  8289013: putative exosome complex component rrp40 [K03681]
  8286306: exosome complex component RRP43 [K12586]
  8266260: exosome complex component RRP41-like isoform X1 [K12587]
  8264010: exosome complex component RRP42 [K12589]
  8283150: exosome complex component RRP41 homolog [K11600]
  8275651: exosome complex exonuclease RRP46 homolog [K12590]
  8286126: exosome complex component RRP45A [K03678]
  8281330: exosome complex exonuclease RRP44 homolog A [K12585; EC 3.1.13.-]
  8282368: protein RRP6-like 2 isoform X1 [K12591; EC 3.1.13.-]
  8274177: nuclear nucleic acid-binding protein C1D [K12592]
  8287878: uncharacterized protein LOC8287878 [K12593]
  8287533: LOW QUALITY PROTEIN: terminal nucleotidyltransferase 4B [K03514; EC 2.7.7.19]
  8262570: DExH-box ATP-dependent RNA helicase DExH9 [K12598; EC 5.6.2.6]
  8281906: DExH-box ATP-dependent RNA helicase DExH10 isoform X2 [K12598; EC 5.6.2.6]
  8279779: DExH-box ATP-dependent RNA helicase DExH11 isoform X1 [K12599; EC 5.6.2.6]
  8269968: tetratricopeptide repeat protein SKI3 isoform X1 [K12600]
  8272526: WD repeat-containing protein VIP3 [K12602]
  8280106: carbon catabolite repressor protein 4 homolog 4 [K12603; EC 3.1.13.4]
  8268095: carbon catabolite repressor protein 4 homolog 1 [K12603; EC 3.1.13.4]
  8265839: CCR4-NOT transcription complex subunit 1 isoform X1 [K12604]
  8264020: probable NOT transcription complex subunit VIP2 isoform X1 [K12605]
  8276524: general negative regulator of transcription subunit 3 [K12580]
  8283830: uncharacterized protein LOC8283830 isoform X1 [K10643; EC 2.3.2.27]
  107262139: dentin sialophosphoprotein isoform X1 [K10643; EC 2.3.2.27]
  8263327: probable CCR4-associated factor 1 homolog 9 [K12581]
  8259745: probable CCR4-associated factor 1 homolog 7 [K12581]
  8278619: probable CCR4-associated factor 1 homolog 7 [K12581]
  8271114: probable CCR4-associated factor 1 homolog 11 [K12581]
  112535160: LOW QUALITY PROTEIN: probable CCR4-associated factor 1 homolog 7 [K12581]
  8278928: CCR4-NOT transcription complex subunit 9 isoform X1 [K12606]
  8276180: cell differentiation protein rcd1 isoform X3 [K12606]
  8272218: CCR4-NOT transcription complex subunit 10 isoform X1 [K12607]
  8261831: ABC transporter I family member 20 isoform X1 [K12608]
  8280776: ABC transporter I family member 19 [K12608]
  8259761: DExH-box ATP-dependent RNA helicase DExH1 isoform X1 [K14442; EC 5.6.2.6]
  8275108: DExH-box ATP-dependent RNA helicase DExH5, mitochondrial isoform X1 [K14442; EC 5.6.2.6]
  8285421: DExH-box ATP-dependent RNA helicase DExH3 [K14442; EC 5.6.2.6]
  8277820: LOW QUALITY PROTEIN: DExH-box ATP-dependent RNA helicase DExH6 [K14442; EC 5.6.2.6]
  8279764: DExH-box ATP-dependent RNA helicase DExH3 [K14442; EC 5.6.2.6]
  8286856: poly(A)-specific ribonuclease PARN isoform X1 [K01148; EC 3.1.13.4]
  8259707: uncharacterized CRM domain-containing protein At3g25440, chloroplastic [K01148; EC 3.1.13.4]
  8259703: poly(A)-specific ribonuclease PARN-like isoform X2 [K01148; EC 3.1.13.4]
  8288172: polyadenylate-binding protein 8 [K13126]
  8281396: polyadenylate-binding protein 3 [K13126]
  8283932: polyadenylate-binding protein 7 [K13126]
  8281956: polyadenylate-binding protein 4-like [K13126]
  8261127: 30S ribosomal protein 2, chloroplastic isoform X2 [K13126]
  8278838: polyadenylate-binding protein 2 [K13126]
  8269725: mRNA-decapping enzyme-like protein [K12611; EC 3.-.-.-]
  8263306: mRNA-decapping enzyme-like protein [K12611; EC 3.-.-.-]
  8279057: mRNA-decapping enzyme subunit 2 [K12613; EC 3.6.1.62]
  8261850: DEAD-box ATP-dependent RNA helicase 8 [K12614; EC 5.6.2.7]
  8267685: enhancer of mRNA-decapping protein 4 [K12616]
  8283867: enhancer of mRNA-decapping protein 4 isoform X1 [K12616]
  8272637: protein PAT1 homolog [K12617]
  8270536: protein PAT1 homolog 1 [K12617]
  8272640: protein PAT1 homolog isoform X1 [K12617]
  8274641: 5'-3' exoribonuclease 3 isoform X4 [K12619; EC 3.1.13.-]
  8281150: sm-like protein LSM1B [K12620]
  8279030: sm-like protein LSM1B [K12620]
  107261696: sm-like protein LSM2 [K12621]
  8262315: sm-like protein LSM3A [K12622]
  8259846: sm-like protein LSM4 isoform X1 [K12623]
  8280231: LOW QUALITY PROTEIN: probable U6 snRNA-associated Sm-like protein LSm4 [K12623]
  107261415: sm-like protein LSM5 [K12624]
  8261006: sm-like protein LSM36B [K12625]
  8260774: sm-like protein LSM7 isoform X2 [K12626]
  8263332: sm-like protein LSM8 [K12627]
  8266032: enolase [K01689; EC 4.2.1.11]
  8264565: enolase 1, chloroplastic isoform X1 [K01689; EC 4.2.1.11]
  8288376: enolase [K01689; EC 4.2.1.11]
  8279785: cytosolic enolase 3 [K01689; EC 4.2.1.11]
  8289820: polyribonucleotide nucleotidyltransferase 2, mitochondrial [K00962; EC 2.7.7.8]
  8286492: probable polyribonucleotide nucleotidyltransferase 1, chloroplastic [K00962; EC 2.7.7.8]
  8286046: probable ATP-dependent DNA helicase RecQ [K03654; EC 5.6.2.4]
  8289657: ATP-dependent 6-phosphofructokinase 4, chloroplastic [K00850; EC 2.7.1.11]
  8273761: ATP-dependent 6-phosphofructokinase 3 isoform X1 [K00850; EC 2.7.1.11]
  8275648: ATP-dependent 6-phosphofructokinase 6 [K00850; EC 2.7.1.11]
  8267060: ATP-dependent 6-phosphofructokinase 5, chloroplastic [K00850; EC 2.7.1.11]
  8265118: ATP-dependent 6-phosphofructokinase 3 [K00850; EC 2.7.1.11]
  8264763: ATP-dependent 6-phosphofructokinase 2 [K00850; EC 2.7.1.11]
  8279193: heat shock 70 kDa protein, mitochondrial [K04043]
  8265664: chaperonin CPN60-2, mitochondrial [K04077; EC 5.6.1.7]
  8266958: chaperonin CPN60-like 2, mitochondrial isoform X1 [K04077; EC 5.6.1.7]
  8282162: chaperonin 60 subunit beta 2, chloroplastic [K04077; EC 5.6.1.7]
  8264624: chaperonin 60 subunit beta 4, chloroplastic [K04077; EC 5.6.1.7]
  8262778: chaperonin CPN60-2, mitochondrial [K04077; EC 5.6.1.7]

The pathway described above: RNA degradation - Ricinus communis (castor bean)
KEGG pathway rcu03018
Class: Genetic Information Processing > Folding, sorting and degradation
